MapMan bin: Solute transport > porins > outer membrane porin (OEP21)
Species: Oryza brachyantha
Database: MapMan bin assignment (PLAZA 5.0)
Identifier: 24.4.2
Parent bin: Solute transport > porins

Genes assigned to this bin (1):
- LOC102713520 (outer envelope pore protein 21, chloroplastic-like)
